RNA degradation in Henningerozyma blattae
Subsystem of ecModel_batch_improved (Yeast-Species-GEMs, ec_Tetrapisispora_blattae_GEM), a genome-scale metabolic model of Henningerozyma blattae. It holds 8 reactions and 4 genes.

1. phosphofructokinase (arm) (arm_r_0886)
   ATP + D-fructose 6-phosphate → pmet_r_0886  (cytoplasm)
   Genes: I2GZ51_TETBL or I2H6V8_TETBL

2. phosphofructokinase (No1) (r_0886No1)
   pmet_r_0886 + 7.7809e-07 prot_I2GZ51 → ADP + D-fructose 1,6-bisphosphate + H+  (cytoplasm)
   Genes: I2GZ51_TETBL

3. phosphofructokinase (No2) (r_0886No2)
   pmet_r_0886 + 7.7809e-07 prot_I2H6V8 → ADP + D-fructose 1,6-bisphosphate + H+  (cytoplasm)
   Genes: I2H6V8_TETBL

4. phosphofructokinase (s7p) (arm) (arm_r_0887)
   ATP + sedoheptulose 7-phosphate → pmet_r_0887  (cytoplasm)
   Genes: I2GZ51_TETBL or I2H6V8_TETBL

5. phosphofructokinase (s7p) (No1) (r_0887No1)
   7.7809e-07 prot_I2GZ51 + pmet_r_0887 → ADP + H+ + sedoheptulose 1,7-bisphosphate  (cytoplasm)
   Genes: I2GZ51_TETBL

6. phosphofructokinase (s7p) (No2) (r_0887No2)
   7.7809e-07 prot_I2H6V8 + pmet_r_0887 → ADP + H+ + sedoheptulose 1,7-bisphosphate  (cytoplasm)
   Genes: I2H6V8_TETBL

7. enolase (r_0366), EC 4.2.1.11
   2-phospho-D-glyceric acid → H2O + phosphoenolpyruvate  (cytoplasm)
   Genes: I2H4A9_TETBL or I2H256_TETBL

8. enolase (reversible) (r_0366_REV), EC 4.2.1.11
   H2O + phosphoenolpyruvate → 2-phospho-D-glyceric acid  (cytoplasm)
   Genes: I2H4A9_TETBL or I2H256_TETBL

Genes: I2H4A9_TETBL, I2H256_TETBL, I2GZ51_TETBL, I2H6V8_TETBL